One subsystem of Flavobacterium_frigidarium_S25_bc21_testmultiplegenomes (TheMEMOLab/SalmonMicrobialGenomeAtlas_SMGA), a genome-scale metabolic model of Flavobacterium frigidarium: 8 reactions and 11 genes.
The model file names no subsystems; reactions are grouped by the subsystem or pathway that their identifiers have in BiGG, VMH, KEGG or MetaCyc, so a group may be only a fragment of its pathway.

1. acetaldehyde NAD plus oxidoreductase CoA acetylating, EC 1.2.1.10
   NAD+ + CoA + Acetaldehyde ⇌ H+ + NADH + Acetyl-CoA  (cytosol)
   Genes: Flavobacterium_frigidarium_S25_bc21__testmultiplegenomes.RAST.CDS.1263

2. L Phenylalanine 2 oxoglutarate aminotransferase, EC 2.6.1.1, 2.6.1.5, 2.6.1.57
   2-Oxoglutarate + L-Phenylalanine ⇌ L-Glutamate + Phenylpyruvate  (cytosol)
   Genes: Flavobacterium_frigidarium_S25_bc21__testmultiplegenomes.RAST.CDS.1216 or Flavobacterium_frigidarium_S25_bc21__testmultiplegenomes.RAST.CDS.38 or (Flavobacterium_frigidarium_S25_bc21__testmultiplegenomes.RAST.CDS.2239 or Flavobacterium_frigidarium_S25_bc21__testmultiplegenomes.RAST.CDS.2435 or Flavobacterium_frigidarium_S25_bc21__testmultiplegenomes.RAST.CDS.1216)

3. Phenylpyruvate oxygen oxidoreductase hydroxylating decarboxylating, EC 1.13.11.27
   O2 + Phenylpyruvate → CO2 + 2-Hydroxyphenylacetate  (cytosol)
   Genes: Flavobacterium_frigidarium_S25_bc21__testmultiplegenomes.RAST.CDS.1847

4. L Phenylalanine tetrahydrobiopterin oxygen oxidoreductase 4 hydroxylating, EC 1.14.16.1
   O2 + L-Phenylalanine + Tetrahydrobiopterin → H2O + L-Tyrosine + 6,7-Dihydrobiopterin  (cytosol)
   Genes: Flavobacterium_frigidarium_S25_bc21__testmultiplegenomes.RAST.CDS.2352

5. 2 phenylacetamide amidohydrolase, EC 3.5.1.4
   H2O + H+ + 2 Phenylacetamide ⇌ Ammonium + Phenylacetic acid  (cytosol)
   Genes: Flavobacterium_frigidarium_S25_bc21__testmultiplegenomes.RAST.CDS.360

6. 2 Hydroxy 6 oxonona 2 4 diene 1 9 dioate succinylhydrolase, EC 3.7.1.-, 3.7.1.14
   H2O + 2-Hydroxy-6-oxonona-2,4-diene-1,9-dioate → H+ + Succinate + 2-Oxopent-4-enoate  (cytosol)
   Genes: Flavobacterium_frigidarium_S25_bc21__testmultiplegenomes.RAST.CDS.2538 or Flavobacterium_frigidarium_S25_bc21__testmultiplegenomes.RAST.CDS.2285

7. R06789, EC 3.7.1.-, 3.7.1.14
   H2O + 2-hydroxy-6-ketononatrienedioate → H+ + Fumarate + 2-Oxopent-4-enoate  (cytosol)
   Genes: Flavobacterium_frigidarium_S25_bc21__testmultiplegenomes.RAST.CDS.2285 or Flavobacterium_frigidarium_S25_bc21__testmultiplegenomes.RAST.CDS.2538

8. S 3 hydroxyacyl CoA NAD plus oxidoreductase, EC 1.1.1.157, 1.1.1.35
   4 H+ + NAD+ + (3S)-3-Hydroxyadipyl-CoA ⇌ NADH + 3-Oxoadipyl-CoA  (cytosol)
   Genes: Flavobacterium_frigidarium_S25_bc21__testmultiplegenomes.RAST.CDS.2951

Genes: Flavobacterium_frigidarium_S25_bc21__testmultiplegenomes.RAST.CDS.1263, Flavobacterium_frigidarium_S25_bc21__testmultiplegenomes.RAST.CDS.1216, Flavobacterium_frigidarium_S25_bc21__testmultiplegenomes.RAST.CDS.38, Flavobacterium_frigidarium_S25_bc21__testmultiplegenomes.RAST.CDS.2239, Flavobacterium_frigidarium_S25_bc21__testmultiplegenomes.RAST.CDS.2435, Flavobacterium_frigidarium_S25_bc21__testmultiplegenomes.RAST.CDS.1847, Flavobacterium_frigidarium_S25_bc21__testmultiplegenomes.RAST.CDS.2352, Flavobacterium_frigidarium_S25_bc21__testmultiplegenomes.RAST.CDS.360, Flavobacterium_frigidarium_S25_bc21__testmultiplegenomes.RAST.CDS.2538, Flavobacterium_frigidarium_S25_bc21__testmultiplegenomes.RAST.CDS.2285, Flavobacterium_frigidarium_S25_bc21__testmultiplegenomes.RAST.CDS.2951

Subsystem: Phenylalanine metabolism